Heme O biosynthesis in Haloferax marinisediminis

Class: Porphyrin-containing compound metabolism. Proteins placed by automatic annotation (unreviewed entries).

Sub-pathway: heme O from protoheme
Step 1 of 1: heme o synthase (EC 2.5.1.141). Genes: cyoE (GJR98_13115, A0A6G1Z4T2)
  heme b + (2E,6E)-farnesyl diphosphate + H2O = Fe(II)-heme o + diphosphate [RHEA:28070]
